MapMan bin: Cell cycle organisation > mitosis and meiosis > chromatin condensation > condensin II complex
Species: Cardamine hirsuta
Database: MapMan bin assignment (PLAZA 5.0)
Identifier: 13.3.1.3
Parent bin: Cell cycle organisation > mitosis and meiosis > chromatin condensation
Child terms with annotated genes: Cell cycle organisation > mitosis and meiosis > chromatin condensation > condensin II complex > component CAP-D2B (1); Cell cycle organisation > mitosis and meiosis > chromatin condensation > condensin II complex > component CAP-G2 (1); Cell cycle organisation > mitosis and meiosis > chromatin condensation > condensin II complex > component CAP-H2 (2)

Cell cycle organisation > mitosis and meiosis > chromatin condensation > condensin II complex > component CAP-D2B (1):
CARHR290420

Cell cycle organisation > mitosis and meiosis > chromatin condensation > condensin II complex > component CAP-G2 (1):
- CARHR056360

Cell cycle organisation > mitosis and meiosis > chromatin condensation > condensin II complex > component CAP-H2 (2):
CARHR091980, CARHR091990
